# Acarbose and validamycin biosynthesis - Oceanihabitans sp. IOP_32
KEGG pathway oci00525
Organism: Oceanihabitans sp. IOP_32 (Prokaryotes > Bacteria > Bacteroidota > Oceanihabitans)
Genes are placed on KEGG's reference pathway by orthology. The organism may not use every step.
Only part of this genome's gene assignments is listed here.
Class: Metabolism > Biosynthesis of other secondary metabolites

[Reactions]
D-Glucose 1-phosphate => dTDP-glucose. dTTP + D-Glucose 1-phosphate <=> Diphosphate + dTDP-glucose (R02328, EC 2.7.7.24). Catalysed by glucose-1-phosphate thymidylyltransferase: FEZ18_06135, rfbA (FEZ18_06340).
dTDP-glucose => dTDP-4-oxo-6-deoxy-D-glucose. dTDP-glucose <=> dTDP-4-oxo-6-deoxy-D-glucose + H2O (R06513, EC 4.2.1.46). Catalysed by dTDP-glucose 4,6-dehydratase: FEZ18_06270, rfbB (FEZ18_06345).
